Organism: Allium sativum
Source: MapMan bin assignment (PLAZA 5.0)

Genes assigned to this bin (1):
- Asa7G06002

MapMan bin: Lipid metabolism > lipid trafficking > endoplasmic reticulum-plastid lipid transfer > lipid trafficking cofactor (TGD4)
Identifier: 5.8.2.3
Parent bin: Lipid metabolism > lipid trafficking > endoplasmic reticulum-plastid lipid transfer
